Riboflavin metabolism in Aedoeadaptatus ivorii
Subsystem of 54006.4 (emmamglass/ProbioticsAndWomensHealth), a genome-scale metabolic model of Aedoeadaptatus ivorii. It holds 9 reactions and 7 genes.
The model file names no subsystems; reactions are grouped by the subsystem or pathway that their identifiers have in BiGG, VMH, KEGG or MetaCyc, so a group may be only a fragment of its pathway.
Gene identifiers with a prefix, such as piv:NCTC13079_00487, appear to be sequence matches in KEGG and can belong to other species.

- D-Ribulose5-phosphate → Formate + H+ + 3-4-dihydroxy-2-butanone4-phosphate in the cytosol. 3,4-Dihydroxy-2-butanone 4-phosphate synthase (EC 4.1.99.12), encoded by piv:NCTC13079_00487.
- 3-4-dihydroxy-2-butanone4-phosphate + 4--1-D-Ribitylamino-5-aminouracil → 2 H2O + Phosphate + H+ + 6-7-Dimethyl-8--1-D-ribityllumazine in the cytosol. 5-amino-6-(D-ribitylamino)uracil butanedionetransferase (EC 2.5.1.78), encoded by piv:NCTC13079_00488.
- 2 6-7-Dimethyl-8--1-D-ribityllumazine + H+ → Riboflavin + 4--1-D-Ribitylamino-5-aminouracil in the cytosol. 6,7-Dimethyl-8-(1-D-ribityl)lumazine:6,7-dimethyl-8-(1-D-ribityl) (EC 2.5.1.9), encoded by piv:NCTC13079_00486.
- ATP + Riboflavin ⇌ ADP + FMN in the cytosol. ATP:riboflavin 5'-phosphotransferase (EC 2.7.1.26), encoded by sbr:SY1_23010 or piv:NCTC13079_00806.
- ATP + FMN → PPi + FAD in the cytosol. ATP:FMN adenylyltransferase (EC 2.7.7.2), encoded by sbr:SY1_23010 or piv:NCTC13079_00806.
- 3 H2O + GTP → 2,5-Diamino-6-(5'-phosphoribosylamino)-4-pyrimidineone + PPi + Formate + 3 H+ in the cytosol. GTP 7,8-8,9-dihydrolase (diphosphate-forming) (EC 3.5.4.25), encoded by piv:NCTC13079_00487.
- H2O + H+ + 2,5-Diamino-6-(5'-phosphoribosylamino)-4-pyrimidineone → 5-Amino-6--5-phosphoribosylaminouracil + NH3 in the cytosol. 2,5-Diamino-6-hydroxy-4-(5-phosphoribosylamino)-pyrimidine 2-aminohydrolase (EC 3.5.4.26), encoded by piv:NCTC13079_00485.
- 5-Amino-6--5-phosphoribitylaminouracil + NADP ⇌ NADPH + H+ + 5-Amino-6--5-phosphoribosylaminouracil in the cytosol. 5-Amino-6-(5-Phosphoribitylamino)Uracil:Nadp+ 1'-Oxidoreductase (EC 1.1.1.193), encoded by piv:NCTC13079_00485.
- H2O + 5-Amino-6--5-phosphoribitylaminouracil → Phosphate + 4--1-D-Ribitylamino-5-aminouracil in the cytosol. 5-amino-6-(5-phosphoribitylamino)uracil phosphatase (EC 3.1.3.-, 3.1.3.104), encoded by bhk:B4U37_06930.